Organism: Daucus carota
Source: MapMan bin assignment (PLAZA 5.0)

Genes assigned to this bin (1):
- DCAR_017102

MapMan bin: Vesicle trafficking > post-Golgi trafficking > target membrane fusion > membrane fusion complexes > Qc-type SNARE components > SYP5-group component
Identifier: 22.3.5.1.4.1
Parent bin: Vesicle trafficking > post-Golgi trafficking > target membrane fusion > membrane fusion complexes > Qc-type SNARE components
